A KEGG organism pathway
Organism: Kosakonia oryzae (Prokaryotes > Bacteria > Enterobacteria > Kosakonia)
Projected from a reference pathway through KEGG orthologs, so not all of it need apply to this organism.

[Genes]
  tolC (AWR26_03250): outer membrane channel protein TolC [K12340]
  AWR26_03765: type III secretion protein [K04056]
  sctC (AWR26_03720): type III secretion system outer membrane ring subunit SctC [K03219]
  sctW (AWR26_03785): type III secretion system gatekeeper subunit SctW [K04058]
  sctJ (AWR26_03700): type III secretion inner membrane ring lipoprotein SctJ [K03222]
  sctR (AWR26_03750): type III secretion system export apparatus subunit SctR [K03226]
  sctS (AWR26_03745): type III secretion system export apparatus subunit SctS [K03227]
  sctT (AWR26_03740): type III secretion system export apparatus subunit SctT [K03228]
  sctU (AWR26_03735): type III secretion system export apparatus subunit SctU [K03229]
  sctV (AWR26_03780): type III secretion system export apparatus subunit SctV [K03230]
  sctN (AWR26_03770): type III secretion system ATPase SctN [K03224; EC 7.4.2.8]
  AWR26_03755: FliM/FliN family flagellar motor switch protein [K03225]
  sctL (AWR26_03710): type III secretion system stator protein SctL [K03223]
  AWR26_19415: bacterial type II and III secretion system family protein [K02453]
  AWR26_19445: type II secretion system F family protein [K02455]
  AWR26_19405: type II secretion system protein [K02456]
  AWR26_19410: type II secretion system protein [K02456]
  gspG (AWR26_19455): type II secretion system major pseudopilin GspG [K02456]
  AWR26_19440: type II/IV secretion system protein [K02454; EC 7.4.2.8]
  secD (AWR26_19495): protein translocase subunit SecD [K03072]
  secF (AWR26_19490): protein translocase subunit SecF [K03074]
  secE (AWR26_25420): preprotein translocase subunit SecE [K03073]
  secG (AWR26_02700): preprotein translocase subunit SecG [K03075]
  secY (AWR26_02160): preprotein translocase subunit SecY [K03076]
  yajC (AWR26_19500): preprotein translocase subunit YajC [K03210]
  yidC (AWR26_24625): membrane protein insertase YidC [K03217]
  secA (AWR26_20985): preprotein translocase subunit SecA [K03070; EC 7.4.2.8]
  secM (AWR26_20990): secA regulator SecM [K13301]
  ftsY (AWR26_01485): signal recognition particle-docking protein FtsY [K03110]
  secB (AWR26_00625): protein-export chaperone SecB [K03071]
  ffh (AWR26_06260): signal recognition particle protein [K03106; EC 3.6.5.4]
  tatA (AWR26_23995): Sec-independent protein translocase subunit TatA [K03116]
  tatB (AWR26_23990): Sec-independent protein translocase subunit TatB [K03117]
  tatC (AWR26_23985): Sec-independent protein translocase subunit TatC [K03118]
  tatE (AWR26_17930): twin-arginine translocase subunit TatE [K03425]
  tssI (AWR26_01175): type VI secretion system tip protein VgrG [K11904]
  vgrG (AWR26_07680): type VI secretion system tip protein VgrG [K11904]
  vgrG (AWR26_07735): type VI secretion system tip protein VgrG [K11904]
  tssI (AWR26_10865): type VI secretion system tip protein VgrG [K11904]
  tssI (AWR26_11100): type VI secretion system tip protein VgrG [K11904]
  vgrG (AWR26_23095): type VI secretion system tip protein VgrG [K11904]
  vgrG (AWR26_23145): type VI secretion system tip protein VgrG [K11904]
  tssI (AWR26_23585): type VI secretion system tip protein VgrG [K11904]
  hcp (AWR26_07665): type VI secretion system effector Hcp [K11903]
  AWR26_10805: type VI secretion system tube protein Hcp [K11903]
  tssJ (AWR26_07730): type VI secretion system lipoprotein TssJ [K11906]
  tssJ (AWR26_10755): type VI secretion system lipoprotein TssJ [K11906]
  AWR26_07710: type VI secretion protein VasK [K11891]
  tssM (AWR26_10770): type VI secretion system membrane subunit TssM [K11891]
  AWR26_11065: hypothetical protein [K11891]
  tssL (AWR26_07655): type VI secretion system protein TssL, short form [K11892]
  AWR26_10765: DotU family type VI secretion system protein [K11892]
  AWR26_11070: DotU family type IV/VI secretion system protein [K11892]
  tssH (AWR26_07670): type VI secretion system ATPase TssH [K11907]
  tssH (AWR26_10850): type VI secretion system ATPase TssH [K11907]
  tssH (AWR26_11060): type VI secretion system ATPase TssH [K11907]

This pathway is Bacterial secretion system - Kosakonia oryzae.
KEGG pathway kor03070
Class: Environmental Information Processing > Membrane transport
